AMP biosynthesis via de novo pathway in Neoroseomonas alkaliterrae

Class: Purine metabolism. Proteins placed by automatic annotation (unreviewed entries).

Sub-pathway: AMP from IMP
Step 1 of 2: adenylosuccinate synthase (EC 6.3.4.4). Genes: purA (FHS88_003718, A0A840Y6H2)
  IMP + L-aspartate + GTP = N(6)-(1,2-dicarboxyethyl)-AMP + GDP + phosphate + 2 H(+) [RHEA:15753]
Step 2 of 2: adenylosuccinate lyase (EC 4.3.2.2). Genes: FHS88_001721 (A0A840XNV4)
  (2S)-2-[5-amino-1-(5-phospho-beta-D-ribosyl)imidazole-4-carboxamido]succinate = 5-amino-1-(5-phospho-beta-D-ribosyl)imidazole-4-carboxamide + fumarate [RHEA:23920]
  N(6)-(1,2-dicarboxyethyl)-AMP = fumarate + AMP [RHEA:16853]
